Glycosphingolipid biosynthesis - ganglio series in Selaginella moellendorffii
Subsystem of Path2Models BMID000000141431, a genome-scale metabolic model of Selaginella moellendorffii. It holds 4 reactions and 4 genes.
The model assigns no subsystems; reactions are grouped by the KEGG pathway of their KEGG reaction, so a group may be only a fragment of its pathway. Arrows are two-way because the pipeline did not curate directions.

1. D-Galactosyl-N-acetyl-D-galactosaminyl-(N-acetylneuraminyl)-D- galactosyl-D-glucosylceramide galactohydrolase, EC 3.2.1.23
   beta-D-galactosyl-(1->3)-beta-D-N-acetyl-galactosaminyl-(1->4)-[alpha-N-acetylneuraminyl-(2->3)]-beta-D-galactosyl-(1->4)-beta-D-glucosyl-(1<->1')-ceramide + H2O <=> D-galactopyranose + beta-D-GalNAc-(1->4)-[alpha-Neu5Ac-(2->3)]-beta-D-Gal-(1->4)-beta-D-Glc-(1<->1')-Cer  (intracellular)
   Genes: LOC9640161 [SELMODRAFT_61474]
   KEGG R04633, R06010

2. N-Acetyl-D-galactosaminyl-(N-acetylneuraminyl)-D-galactosyl-D- glucosylceramide N-acetylhexosaminohydrolase, EC 3.2.1.52
   H2O + beta-D-GalNAc-(1->4)-[alpha-Neu5Ac-(2->3)]-beta-D-Gal-(1->4)-beta-D-Glc-(1<->1')-Cer <=> N-acetyl-D-galactosamine + alpha-N-acetylneuraminyl-(2->3)-alpha-D-galactosyl-(1->4)-beta-D-glucosyl-(1<->1)-ceramide  (intracellular)
   Genes: LOC9645044 [SELMODRAFT_423424] or LOC9650606 [SELMODRAFT_441789] or LOC9634588 [SELMODRAFT_445016]
   KEGG R04586, R06004

3. (N-Acetylneuraminyl)-galactosylglucosylceramide N-acetylgalactosaminyltransferase, EC 2.4.1.165, 2.4.1.92
   H(+) + UDP + beta-D-GalNAc-(1->4)-[alpha-Neu5Ac-(2->3)]-beta-D-Gal-(1->4)-beta-D-Glc-(1<->1')-Cer <=> UDP-N-acetyl-alpha-D-galactosamine + alpha-N-acetylneuraminyl-(2->3)-alpha-D-galactosyl-(1->4)-beta-D-glucosyl-(1<->1)-ceramide  (intracellular)
   Genes: LOC9645044 [SELMODRAFT_423424] or LOC9650606 [SELMODRAFT_441789] or LOC9634588 [SELMODRAFT_445016]
   KEGG R04584, R04615

4. UDPgalactose:N-acetyl-D-galactosaminyl-(N-acetylneuraminyl)-D-galactosyl-D-glucosyl-N-acylsphingosine beta-1,3-D-galactosyltransferase, EC 2.4.1.62
   H(+) + beta-D-galactosyl-(1->3)-beta-D-N-acetyl-galactosaminyl-(1->4)-[alpha-N-acetylneuraminyl-(2->3)]-beta-D-galactosyl-(1->4)-beta-D-glucosyl-(1<->1')-ceramide + UDP <=> UDP-alpha-D-galactose + beta-D-GalNAc-(1->4)-[alpha-Neu5Ac-(2->3)]-beta-D-Gal-(1->4)-beta-D-Glc-(1<->1')-Cer  (intracellular)
   Genes: LOC9640161 [SELMODRAFT_61474]
   KEGG R04631, R05941

Genes: LOC9640161, LOC9645044, LOC9650606, LOC9634588